A KEGG organism pathway
Organism: Plasmodium knowlesi (Eukaryotes > Protists > Alveolates > Apicomplexans)
The steps and any description are KEGG's general ones. This genome's genes are matched to them by orthology.

## Genes
- PKNH_1208300 (7322134): DNA-directed RNA polymerase, alpha subunit, putative [K03040; EC 2.7.7.6]
- PKNH_1407900 (7323395): DNA-directed RNA polymerase subunit alpha, putative [K03040; EC 2.7.7.6]
- PKNH_0405200 (7319164): DNA-directed RNA polymerase II subunit RPB2, putative [K03010; EC 2.7.7.6]
- PKNH_0823500 (7320412): DNA-directed RNA polymerase II subunit RPB1, putative [K03006; EC 2.7.7.6]
- PKNH_0721000 (7319954): DNA-directed RNA polymerase II subunit RPB3, putative [K03011]
- PKNH_1405100 (7323367): DNA-directed RNA polymerase II subunit RPB11, putative [K03008]
- PKNH_0415400 (7319284): DNA-directed RNA polymerase I subunit, putative [K03012]
- PKNH_0611800 (7319602): DNA-directed RNA polymerase II subunit RPB7, putative [K03015]
- PKNH_0203500 (7318578): DNA-directed RNA polymerase II subunit RPB9, putative [K03017]
- PKNH_1306600 (7322813): DNA-directed RNA polymerase III subunit RPC2, putative [K03021; EC 2.7.7.6]
- PKNH_1271400 (7322503): DNA-directed RNA polymerase III subunit RPC1, putative [K03018; EC 2.7.7.6]
- PKNH_1342900 (7322997): DNA-directed RNA polymerases I and III subunit RPAC2, putative [K03020]
- PKNH_0941200 (7320580): DNA-directed RNA polymerases I and III subunit RPAC1, putative [K03027]
- PKNH_1336500 (7322752): DNA-directed RNA polymerase III subunit RPC6, putative [K03025]
- PKNH_0902300 (7320764): DNA-directed RNA polymerase III subunit RPC8, putative [K03022]
- PKNH_0414400 (7319274): DNA-directed RNA polymerase III subunit RPC10, putative [K03019]
- PKNH_1112100 (7321562): high mobility group protein B4, putative [K03004]
- PKNH_1106500 (7321747): DNA-directed RNA polymerases I, II, and III subunit RPABC1, putative [K03013]
- PKNH_0839800 (7320359): DNA-directed RNA polymerases I, II, and III subunit RPABC2, putative [K03014]
- PKNH_1433200 (7323108): DNA-directed RNA polymerases I, II, and III subunit RPABC3, putative [K03016]
- PKNH_1258700 (7322419): DNA-directed RNA polymerases I, II, and III subunit RPABC4, putative [K03009]
- PKNH_0106700 (7318564): DNA-directed RNA polymerases I, II, and III subunit RPABC5, putative [K03007]

The pathway described above: RNA polymerase - Plasmodium knowlesi
KEGG pathway pkn03020
Class: Genetic Information Processing > Transcription
